A KEGG organism pathway
Organism: Rhodovastum atsumiense (Prokaryotes > Bacteria > Alphaproteobacteria > Rhodovastum)
Genes are placed on KEGG's reference pathway by orthology. The organism may not use every step.

Genes
  RHOA_0835: Type III PLP-dependent enzyme [K01581; EC 4.1.1.17]
  RHOA_1753: Ornithine decarboxylase [K01581; EC 4.1.1.17]
  speF (RHOA_5139): Inducible ornithine decarboxylase [K01581; EC 4.1.1.17]
  petA (RHOA_0798): Ubiquinol-cytochrome c reductase iron-sulfur subunit [K00411; EC 7.1.1.8]
  petA (RHOA_3277): Ubiquinol-cytochrome c reductase iron-sulfur subunit [K00411; EC 7.1.1.8]

The pathway described above: Efferocytosis - Rhodovastum atsumiense
KEGG pathway rap04148
Class: Cellular Processes > Transport and catabolism
